Organism: Stagnimonas aquatica. Proteins placed by automatic annotation (unreviewed entries).

Sub-pathway: prephenate from chorismate
Step 1 of 1: chorismate mutase (EC 5.4.99.5); prephenate dehydratase (EC 4.2.1.51). Genes: pheA (ED208_10665, A0A3N0VAE9)
  chorismate = prephenate [RHEA:13897]
  prephenate + H(+) = 3-phenylpyruvate + CO2 + H2O [RHEA:21648]

Pathway: prephenate biosynthesis (metabolic intermediate biosynthesis) in Stagnimonas aquatica.
